# Cd177
Organism: Rattus norvegicus

Ligands in cell-cell communication lists:
1. Pdpn (Podoplanin): listed by ConnectomeDB2025; inferred from the human pair; PMID 34879110
2. Pecam1 (Platelet endothelial cell adhesion molecule): listed by ConnectomeDB2025; inferred from the human pair; PMID 17580308
3. Prtn3: listed by ConnectomeDB2025; inferred from the human pair; PMID 30236159